Pathway: Fatty acid degradation - Vibrio antiquarius
KEGG pathway vex00071
Organism: Vibrio antiquarius (Prokaryotes > Bacteria > other Gammaproteobacteria > Vibrio)
Derived from the reference map by orthology, which does not show that the pathway is active here.
Class: Metabolism > Lipid metabolism

beta-Oxidation (module M00087, complete in this genome):
(1) Palmitoyl-CoA => trans-Hexadec-2-enoyl-CoA. Palmitoyl-CoA + FAD <=> trans-Hexadec-2-enoyl-CoA + FADH2 (R01279, EC 1.3.99.-). Catalysed by acyl-CoA dehydrogenase: VEA_002777, VEA_003765.
(2) trans-Hexadec-2-enoyl-CoA <=> (S)-3-Hydroxyhexadecanoyl-CoA. (S)-3-Hydroxyhexadecanoyl-CoA <=> trans-Hexadec-2-enoyl-CoA + H2O (R04738, EC 4.2.1.17). Catalysed by 3-hydroxyacyl-CoA dehydrogenase / enoyl-CoA hydratase / 3-hydroxybutyryl-CoA epimerase: VEA_002857; 3-hydroxyacyl-CoA dehydrogenase / enoyl-CoA hydratase / 3-hydroxybutyryl-CoA epimerase / enoyl-CoA isomerase: VEA_001988.
(3) (S)-3-Hydroxyhexadecanoyl-CoA <=> 3-Oxopalmitoyl-CoA. (S)-3-Hydroxyhexadecanoyl-CoA + NAD+ <=> 3-Oxopalmitoyl-CoA + NADH + H+ (R04737, EC 1.1.1.35). Catalysed by 3-hydroxyacyl-CoA dehydrogenase / enoyl-CoA hydratase / 3-hydroxybutyryl-CoA epimerase: VEA_002857; 3-hydroxyacyl-CoA dehydrogenase / enoyl-CoA hydratase / 3-hydroxybutyryl-CoA epimerase / enoyl-CoA isomerase: VEA_001988.
(4) 3-Oxopalmitoyl-CoA <=> Tetradecanoyl-CoA + Acetyl-CoA. Tetradecanoyl-CoA + Acetyl-CoA <=> CoA + 3-Oxopalmitoyl-CoA (R03991, EC 2.3.1.16). Catalysed by acetyl-CoA acyltransferase: VEA_001989, VEA_002856.
(5) Tetradecanoyl-CoA => trans-Tetradec-2-enoyl-CoA. Tetradecanoyl-CoA + FAD <=> trans-Tetradec-2-enoyl-CoA + FADH2 (R03990, EC 1.3.99.-). Catalysed by acyl-CoA dehydrogenase: VEA_002777, VEA_003765.
(6) trans-Tetradec-2-enoyl-CoA <=> (S)-3-Hydroxytetradecanoyl-CoA. (S)-3-Hydroxytetradecanoyl-CoA <=> trans-Tetradec-2-enoyl-CoA + H2O (R04740, EC 4.2.1.17). Catalysed by 3-hydroxyacyl-CoA dehydrogenase / enoyl-CoA hydratase / 3-hydroxybutyryl-CoA epimerase: VEA_002857; 3-hydroxyacyl-CoA dehydrogenase / enoyl-CoA hydratase / 3-hydroxybutyryl-CoA epimerase / enoyl-CoA isomerase: VEA_001988.
(7) (S)-3-Hydroxytetradecanoyl-CoA <=> 3-Oxotetradecanoyl-CoA. (S)-3-Hydroxytetradecanoyl-CoA + NAD+ <=> 3-Oxotetradecanoyl-CoA + NADH (R04739, EC 1.1.1.35). Catalysed by 3-hydroxyacyl-CoA dehydrogenase / enoyl-CoA hydratase / 3-hydroxybutyryl-CoA epimerase: VEA_002857; 3-hydroxyacyl-CoA dehydrogenase / enoyl-CoA hydratase / 3-hydroxybutyryl-CoA epimerase / enoyl-CoA isomerase: VEA_001988.
(8) 3-Oxotetradecanoyl-CoA <=> Lauroyl-CoA + Acetyl-CoA. Lauroyl-CoA + Acetyl-CoA <=> CoA + 3-Oxotetradecanoyl-CoA (R03858, EC 2.3.1.16). Catalysed by acetyl-CoA acyltransferase: VEA_001989, VEA_002856.
(9) Lauroyl-CoA => 2-trans-Dodecenoyl-CoA. Lauroyl-CoA + FAD <=> 2-trans-Dodecenoyl-CoA + FADH2 (R03857, EC 1.3.99.-). Catalysed by acyl-CoA dehydrogenase: VEA_002777, VEA_003765.
(10) 2-trans-Dodecenoyl-CoA <=> (S)-3-Hydroxydodecanoyl-CoA. (S)-3-Hydroxydodecanoyl-CoA <=> 2-trans-Dodecenoyl-CoA + H2O (R04170, EC 4.2.1.17). Catalysed by 3-hydroxyacyl-CoA dehydrogenase / enoyl-CoA hydratase / 3-hydroxybutyryl-CoA epimerase: VEA_002857; 3-hydroxyacyl-CoA dehydrogenase / enoyl-CoA hydratase / 3-hydroxybutyryl-CoA epimerase / enoyl-CoA isomerase: VEA_001988.
(11) (S)-3-Hydroxydodecanoyl-CoA <=> 3-Oxododecanoyl-CoA. (S)-3-Hydroxydodecanoyl-CoA + NAD+ <=> 3-Oxododecanoyl-CoA + NADH + H+ (R04741, EC 1.1.1.35). Catalysed by 3-hydroxyacyl-CoA dehydrogenase / enoyl-CoA hydratase / 3-hydroxybutyryl-CoA epimerase: VEA_002857; 3-hydroxyacyl-CoA dehydrogenase / enoyl-CoA hydratase / 3-hydroxybutyryl-CoA epimerase / enoyl-CoA isomerase: VEA_001988.
(12) 3-Oxododecanoyl-CoA <=> Decanoyl-CoA + Acetyl-CoA. Decanoyl-CoA + Acetyl-CoA <=> CoA + 3-Oxododecanoyl-CoA (R04742, EC 2.3.1.16). Catalysed by acetyl-CoA acyltransferase: VEA_001989, VEA_002856.
(13) Decanoyl-CoA => trans-Dec-2-enoyl-CoA. Decanoyl-CoA + FAD <=> trans-Dec-2-enoyl-CoA + FADH2 (R04754, EC 1.3.99.-). Catalysed by acyl-CoA dehydrogenase: VEA_002777, VEA_003765.
(14) trans-Dec-2-enoyl-CoA <=> (S)-Hydroxydecanoyl-CoA. (S)-Hydroxydecanoyl-CoA <=> trans-Dec-2-enoyl-CoA + H2O (R04744, EC 4.2.1.17). Catalysed by 3-hydroxyacyl-CoA dehydrogenase / enoyl-CoA hydratase / 3-hydroxybutyryl-CoA epimerase: VEA_002857; 3-hydroxyacyl-CoA dehydrogenase / enoyl-CoA hydratase / 3-hydroxybutyryl-CoA epimerase / enoyl-CoA isomerase: VEA_001988.
(15) (S)-Hydroxydecanoyl-CoA <=> 3-Oxodecanoyl-CoA. Reaction R04743. No gene is listed for this step.
(16) 3-Oxodecanoyl-CoA <=> Octanoyl-CoA + Acetyl-CoA. Octanoyl-CoA + Acetyl-CoA <=> CoA + 3-Oxodecanoyl-CoA (R03778, EC 2.3.1.16). Catalysed by acetyl-CoA acyltransferase: VEA_001989, VEA_002856.
(17) Octanoyl-CoA => trans-Oct-2-enoyl-CoA. Octanoyl-CoA + FAD <=> trans-Oct-2-enoyl-CoA + FADH2 (R03777, EC 1.3.99.-). Catalysed by acyl-CoA dehydrogenase: VEA_002777, VEA_003765.
(18) trans-Oct-2-enoyl-CoA <=> (S)-3-Hydroxyoctanoyl-CoA. (S)-3-Hydroxyoctanoyl-CoA <=> trans-Oct-2-enoyl-CoA + H2O (R04746, EC 4.2.1.17). Catalysed by 3-hydroxyacyl-CoA dehydrogenase / enoyl-CoA hydratase / 3-hydroxybutyryl-CoA epimerase: VEA_002857; 3-hydroxyacyl-CoA dehydrogenase / enoyl-CoA hydratase / 3-hydroxybutyryl-CoA epimerase / enoyl-CoA isomerase: VEA_001988.
(19) (S)-3-Hydroxyoctanoyl-CoA <=> 3-Oxooctanoyl-CoA. (S)-3-Hydroxyoctanoyl-CoA + NAD+ <=> 3-Oxooctanoyl-CoA + NADH + H+ (R04745, EC 1.1.1.35). Catalysed by 3-hydroxyacyl-CoA dehydrogenase / enoyl-CoA hydratase / 3-hydroxybutyryl-CoA epimerase: VEA_002857; 3-hydroxyacyl-CoA dehydrogenase / enoyl-CoA hydratase / 3-hydroxybutyryl-CoA epimerase / enoyl-CoA isomerase: VEA_001988.
(20) 3-Oxooctanoyl-CoA <=> Hexanoyl-CoA + Acetyl-CoA. Hexanoyl-CoA + Acetyl-CoA <=> CoA + 3-Oxooctanoyl-CoA (R04747, EC 2.3.1.16). Catalysed by acetyl-CoA acyltransferase: VEA_001989, VEA_002856.
(21) Hexanoyl-CoA => trans-Hex-2-enoyl-CoA. Hexanoyl-CoA + FAD <=> trans-Hex-2-enoyl-CoA + FADH2 (R04751, EC 1.3.99.-). Catalysed by acyl-CoA dehydrogenase: VEA_002777, VEA_003765.
(22) trans-Hex-2-enoyl-CoA <=> (S)-Hydroxyhexanoyl-CoA. (S)-Hydroxyhexanoyl-CoA <=> trans-Hex-2-enoyl-CoA + H2O (R04749, EC 4.2.1.17). Catalysed by 3-hydroxyacyl-CoA dehydrogenase / enoyl-CoA hydratase / 3-hydroxybutyryl-CoA epimerase: VEA_002857; 3-hydroxyacyl-CoA dehydrogenase / enoyl-CoA hydratase / 3-hydroxybutyryl-CoA epimerase / enoyl-CoA isomerase: VEA_001988.
(23) (S)-Hydroxyhexanoyl-CoA <=> 3-Oxohexanoyl-CoA. (S)-Hydroxyhexanoyl-CoA + NAD+ <=> 3-Oxohexanoyl-CoA + NADH + H+ (R04748, EC 1.1.1.35). Catalysed by 3-hydroxyacyl-CoA dehydrogenase / enoyl-CoA hydratase / 3-hydroxybutyryl-CoA epimerase: VEA_002857; 3-hydroxyacyl-CoA dehydrogenase / enoyl-CoA hydratase / 3-hydroxybutyryl-CoA epimerase / enoyl-CoA isomerase: VEA_001988.
(24) 3-Oxohexanoyl-CoA <=> Butanoyl-CoA + Acetyl-CoA. Acetyl-CoA + Butanoyl-CoA <=> CoA + 3-Oxohexanoyl-CoA (R01177, EC 2.3.1.16, 2.3.1.9). Catalysed by acetyl-CoA C-acetyltransferase: VEA_000375, VEA_001545, VEA_000519; acetyl-CoA acyltransferase: VEA_001989, VEA_002856.
(25) Butanoyl-CoA => Crotonoyl-CoA. Butanoyl-CoA + FAD <=> FADH2 + Crotonoyl-CoA (R01175, EC 1.3.99.-). Catalysed by acyl-CoA dehydrogenase: VEA_002777, VEA_003765.
(26) Crotonoyl-CoA <=> (S)-3-Hydroxybutanoyl-CoA. (S)-3-Hydroxybutanoyl-CoA <=> Crotonoyl-CoA + H2O (R03026, EC 4.2.1.17). Catalysed by 3-hydroxyacyl-CoA dehydrogenase / enoyl-CoA hydratase / 3-hydroxybutyryl-CoA epimerase: VEA_002857; 3-hydroxyacyl-CoA dehydrogenase / enoyl-CoA hydratase / 3-hydroxybutyryl-CoA epimerase / enoyl-CoA isomerase: VEA_001988.
(27) (S)-3-Hydroxybutanoyl-CoA <=> Acetoacetyl-CoA. (S)-3-Hydroxybutanoyl-CoA + NAD+ <=> Acetoacetyl-CoA + NADH + H+ (R01975, EC 1.1.1.35). Catalysed by 3-hydroxyacyl-CoA dehydrogenase / enoyl-CoA hydratase / 3-hydroxybutyryl-CoA epimerase: VEA_002857; 3-hydroxyacyl-CoA dehydrogenase / enoyl-CoA hydratase / 3-hydroxybutyryl-CoA epimerase / enoyl-CoA isomerase: VEA_001988.
(28) Acetoacetyl-CoA <=> Acetyl-CoA. 2 Acetyl-CoA <=> CoA + Acetoacetyl-CoA (R00238, EC 2.3.1.16, 2.3.1.9). Catalysed by acetyl-CoA C-acetyltransferase: VEA_000375, VEA_001545, VEA_000519; acetyl-CoA acyltransferase: VEA_001989, VEA_002856.

Further reactions:
Hexadecanoic acid <=> Palmitoyl-CoA. ATP + Hexadecanoic acid + CoA <=> AMP + Palmitoyl-CoA + Diphosphate (R01280, EC 6.2.1.3). Catalysed by long-chain-fatty-acid---CoA ligase: VEA_000403, VEA_003081, VEA_004090, VEA_001650.
(S)-3-Hydroxybutanoyl-CoA <=> (R)-3-Hydroxybutanoyl-CoA (R03276, EC 5.1.2.3). Catalysed by 3-hydroxyacyl-CoA dehydrogenase / enoyl-CoA hydratase / 3-hydroxybutyryl-CoA epimerase: VEA_002857; 3-hydroxyacyl-CoA dehydrogenase / enoyl-CoA hydratase / 3-hydroxybutyryl-CoA epimerase / enoyl-CoA isomerase: VEA_001988.
cis,cis-3,6-Dodecadienoyl-CoA <=> trans,cis-Lauro-2,6-dienoyl-CoA (R04756, EC 5.3.3.8). Catalysed by 3-hydroxyacyl-CoA dehydrogenase / enoyl-CoA hydratase / 3-hydroxybutyryl-CoA epimerase / enoyl-CoA isomerase: VEA_001988.
Primary alcohol <=> Aldehyde. Primary alcohol + NAD+ <=> Aldehyde + NADH + H+ (R00623, EC 1.1.1.1). Catalysed by S-(hydroxymethyl)glutathione dehydrogenase / alcohol dehydrogenase: VEA_000929; acetaldehyde dehydrogenase / alcohol dehydrogenase: VEA_002931; alcohol dehydrogenase: VEA_001472.
Aldehyde <=> Fatty acid. Aldehyde + NAD+ + H2O <=> Fatty acid + NADH + H+ (R00631, EC 1.2.1.3). Catalysed by aldehyde dehydrogenase (NAD+): VEA_001293.
Oxidized rubredoxin => Reduced rubredoxin. 2 Reduced rubredoxin + NAD+ + H+ <=> 2 Oxidized rubredoxin + NADH (R02000, EC 1.18.1.1). Catalysed by rubredoxin---NAD+ reductase: VEA_001294.

Compounds on the reference map, across all species:
CoA; Acetyl-CoA; Aldehyde; Butanoyl-CoA; Palmitoyl-CoA; Fatty acid; Primary alcohol; Acyl-carrier protein; Hexadecanoic acid; Acetoacetyl-CoA; Reduced rubredoxin; Oxidized rubredoxin; Glutarate; Hexadecanal; Glutaryl-CoA; Long-chain fatty acid; 1-Hexadecanol; Crotonoyl-CoA; (S)-3-Hydroxybutanoyl-CoA; Alkane; Lauroyl-CoA; Octanoyl-CoA; Tetradecanoyl-CoA; L-Palmitoylcarnitine; 2-trans-Dodecenoyl-CoA; omega-Hydroxy fatty acid; (R)-3-Hydroxybutanoyl-CoA; alpha-Hydroxy fatty acid; (S)-3-Hydroxyhexadecanoyl-CoA; 3-Oxopalmitoyl-CoA; (S)-3-Hydroxytetradecanoyl-CoA; 3-Oxotetradecanoyl-CoA; (S)-3-Hydroxydodecanoyl-CoA; 3-Oxododecanoyl-CoA; (S)-Hydroxydecanoyl-CoA; 3-Oxodecanoyl-CoA; (S)-3-Hydroxyoctanoyl-CoA; 3-Oxooctanoyl-CoA; (S)-Hydroxyhexanoyl-CoA; 3-Oxohexanoyl-CoA; Hexanoyl-CoA; trans-Hex-2-enoyl-CoA; trans-Hexadec-2-enoyl-CoA; trans-Tetradec-2-enoyl-CoA; Decanoyl-CoA; trans-Dec-2-enoyl-CoA; trans-Oct-2-enoyl-CoA; trans,cis-Lauro-2,6-dienoyl-CoA; cis,cis-3,6-Dodecadienoyl-CoA; Long-chain acyl-[acyl-carrier protein]

Modules complete in this genome:
beta-Oxidation, acyl-CoA synthesis (M00086)
beta-Oxidation (M00087)

Related pathways:
Citrate cycle (TCA cycle); Fatty acid biosynthesis; Glycerolipid metabolism; Glyoxylate and dicarboxylate metabolism; Butanoate metabolism
